A KEGG organism pathway
Organism: Oceanobacillus kimchii (Prokaryotes > Bacteria > Bacilli > Oceanobacillus)
Derived from the reference map by orthology, which does not show that the pathway is active here.
Only part of this genome's gene assignments is listed here.

## Reaction sequence 1 (genes listed for only part of it)
Step 1: Acetyl-[acyl-carrier protein] + Malonyl-[acyl-carrier protein] => Acetoacetyl-[acp]. Acetyl-[acyl-carrier protein] + Malonyl-[acyl-carrier protein] <=> Acetoacetyl-[acp] + CO2 + Acyl-carrier protein (R04355, EC 2.3.1.179). Catalysed by 3-oxoacyl-[acyl-carrier-protein] synthase II: fabF (ACN6MR_05770).
Step 2: Acetoacetyl-[acp] <=> (3R)-3-Hydroxybutanoyl-[acyl-carrier protein]. (3R)-3-Hydroxybutanoyl-[acyl-carrier protein] + NADP+ <=> Acetoacetyl-[acp] + NADPH + H+ (R04533, EC 1.1.1.100). Catalysed by 3-oxoacyl-[acyl-carrier protein] reductase: fabG (ACN6MR_07545).
Step 3: (3R)-3-Hydroxybutanoyl-[acyl-carrier protein] <=> But-2-enoyl-[acyl-carrier protein]. Reaction R04428.
Step 4: But-2-enoyl-[acyl-carrier protein] <=> Butyryl-[acp]. Butyryl-[acp] + NAD+ <=> But-2-enoyl-[acyl-carrier protein] + NADH + H+ (R04429, EC 1.3.1.9). Catalysed by enoyl-[acyl-carrier protein] reductase I: fabI (ACN6MR_00005). Alternatively: Butyryl-[acp] + NADP+ <=> But-2-enoyl-[acyl-carrier protein] + NADPH + H+ (R04430, EC 1.3.1.10). Catalysed by enoyl-[acyl-carrier protein] reductase I: fabI.
Step 5: Butyryl-[acp] + Malonyl-[acyl-carrier protein] => 3-Oxohexanoyl-[acp]. Butyryl-[acp] + Malonyl-[acyl-carrier protein] <=> 3-Oxohexanoyl-[acp] + CO2 + Acyl-carrier protein (R04952, EC 2.3.1.179). Catalysed by 3-oxoacyl-[acyl-carrier-protein] synthase II: fabF.
Step 6: 3-Oxohexanoyl-[acp] <=> (3R)-3-Hydroxyhexanoyl-[acyl-carrier protein]. (3R)-3-Hydroxyhexanoyl-[acyl-carrier protein] + NADP+ <=> 3-Oxohexanoyl-[acp] + NADPH + H+ (R04953, EC 1.1.1.100). Catalysed by 3-oxoacyl-[acyl-carrier protein] reductase: fabG.
Step 7: (3R)-3-Hydroxyhexanoyl-[acyl-carrier protein] <=> trans-Hex-2-enoyl-[acp]. Reaction R04954.
Step 8: trans-Hex-2-enoyl-[acp] <=> Hexanoyl-[acp]. Hexanoyl-[acp] + NAD+ <=> trans-Hex-2-enoyl-[acp] + NADH + H+ (R04955, EC 1.3.1.9). Catalysed by enoyl-[acyl-carrier protein] reductase I: fabI. Alternatively: Hexanoyl-[acp] + NADP+ <=> trans-Hex-2-enoyl-[acp] + NADPH + H+ (R04956, EC 1.3.1.10). Catalysed by enoyl-[acyl-carrier protein] reductase I: fabI.
Step 9: Hexanoyl-[acp] + Malonyl-[acyl-carrier protein] => 3-Oxooctanoyl-[acp]. Hexanoyl-[acp] + Malonyl-[acyl-carrier protein] <=> 3-Oxooctanoyl-[acp] + CO2 + Acyl-carrier protein (R04957, EC 2.3.1.179). Catalysed by 3-oxoacyl-[acyl-carrier-protein] synthase II: fabF.
Step 10: 3-Oxooctanoyl-[acp] <=> (3R)-3-Hydroxyoctanoyl-[acyl-carrier protein]. (3R)-3-Hydroxyoctanoyl-[acyl-carrier protein] + NADP+ <=> 3-Oxooctanoyl-[acp] + NADPH + H+ (R04536, EC 1.1.1.100). Catalysed by 3-oxoacyl-[acyl-carrier protein] reductase: fabG.
Step 11: (3R)-3-Hydroxyoctanoyl-[acyl-carrier protein] <=> trans-Oct-2-enoyl-[acp]. Reaction R04537.
Step 12: trans-Oct-2-enoyl-[acp] <=> Octanoyl-[acp]. Octanoyl-[acp] + NAD+ <=> trans-Oct-2-enoyl-[acp] + NADH + H+ (R04958, EC 1.3.1.9). Catalysed by enoyl-[acyl-carrier protein] reductase I: fabI. Alternatively: Octanoyl-[acp] + NADP+ <=> trans-Oct-2-enoyl-[acp] + NADPH + H+ (R04959, EC 1.3.1.10). Catalysed by enoyl-[acyl-carrier protein] reductase I: fabI.
Step 13: Octanoyl-[acp] + Malonyl-[acyl-carrier protein] => 3-Oxodecanoyl-[acp]. Octanoyl-[acp] + Malonyl-[acyl-carrier protein] <=> 3-Oxodecanoyl-[acp] + CO2 + Acyl-carrier protein (R04960, EC 2.3.1.179). Catalysed by 3-oxoacyl-[acyl-carrier-protein] synthase II: fabF.
Step 14: 3-Oxodecanoyl-[acp] <=> (3R)-3-Hydroxydecanoyl-[acyl-carrier protein]. (3R)-3-Hydroxydecanoyl-[acyl-carrier protein] + NADP+ <=> 3-Oxodecanoyl-[acp] + NADPH (R04534, EC 1.1.1.100). Catalysed by 3-oxoacyl-[acyl-carrier protein] reductase: fabG.
Step 15: (3R)-3-Hydroxydecanoyl-[acyl-carrier protein] <=> trans-Dec-2-enoyl-[acp]. Reaction R04535.
Step 16: trans-Dec-2-enoyl-[acp] <=> Decanoyl-[acp]. Decanoyl-[acp] + NAD+ <=> trans-Dec-2-enoyl-[acp] + NADH + H+ (R04961, EC 1.3.1.9). Catalysed by enoyl-[acyl-carrier protein] reductase I: fabI. Alternatively: Decanoyl-[acp] + NADP+ <=> trans-Dec-2-enoyl-[acp] + NADPH + H+ (R04962, EC 1.3.1.10). Catalysed by enoyl-[acyl-carrier protein] reductase I: fabI.
Step 17: Decanoyl-[acp] + Malonyl-[acyl-carrier protein] => 3-Oxododecanoyl-[acp]. Decanoyl-[acp] + Malonyl-[acyl-carrier protein] <=> 3-Oxododecanoyl-[acp] + CO2 + Acyl-carrier protein (R04963, EC 2.3.1.179). Catalysed by 3-oxoacyl-[acyl-carrier-protein] synthase II: fabF.
Step 18: 3-Oxododecanoyl-[acp] <=> (3R)-3-Hydroxydodecanoyl-[acyl-carrier protein]. (3R)-3-Hydroxydodecanoyl-[acyl-carrier protein] + NADP+ <=> 3-Oxododecanoyl-[acp] + NADPH + H+ (R04964, EC 1.1.1.100). Catalysed by 3-oxoacyl-[acyl-carrier protein] reductase: fabG.
Step 19: (3R)-3-Hydroxydodecanoyl-[acyl-carrier protein] <=> trans-Dodec-2-enoyl-[acp]. Reaction R04965.
Step 20: trans-Dodec-2-enoyl-[acp] <=> Dodecanoyl-[acyl-carrier protein]. Dodecanoyl-[acyl-carrier protein] + NAD+ <=> trans-Dodec-2-enoyl-[acp] + NADH + H+ (R04724, EC 1.3.1.9). Catalysed by enoyl-[acyl-carrier protein] reductase I: fabI. Alternatively: Dodecanoyl-[acyl-carrier protein] + NADP+ <=> trans-Dodec-2-enoyl-[acp] + NADPH + H+ (R04725, EC 1.3.1.10). Catalysed by enoyl-[acyl-carrier protein] reductase I: fabI.
Step 21: Dodecanoyl-[acyl-carrier protein] + Malonyl-[acyl-carrier protein] => 3-Oxotetradecanoyl-[acp]. Dodecanoyl-[acyl-carrier protein] + Malonyl-[acyl-carrier protein] <=> 3-Oxotetradecanoyl-[acp] + CO2 + Acyl-carrier protein (R04726, EC 2.3.1.179). Catalysed by 3-oxoacyl-[acyl-carrier-protein] synthase II: fabF.
Step 22: 3-Oxotetradecanoyl-[acp] <=> (3R)-3-Hydroxytetradecanoyl-[acyl-carrier protein]. (3R)-3-Hydroxytetradecanoyl-[acyl-carrier protein] + NADP+ <=> 3-Oxotetradecanoyl-[acp] + NADPH + H+ (R04566, EC 1.1.1.100). Catalysed by 3-oxoacyl-[acyl-carrier protein] reductase: fabG.
Step 23: (3R)-3-Hydroxytetradecanoyl-[acyl-carrier protein] <=> trans-Tetradec-2-enoyl-[acp]. Reaction R04568.
Step 24: trans-Tetradec-2-enoyl-[acp] <=> Tetradecanoyl-[acp]. Tetradecanoyl-[acp] + NAD+ <=> trans-Tetradec-2-enoyl-[acp] + NADH + H+ (R04966, EC 1.3.1.9). Catalysed by enoyl-[acyl-carrier protein] reductase I: fabI. Alternatively: Tetradecanoyl-[acp] + NADP+ <=> trans-Tetradec-2-enoyl-[acp] + NADPH + H+ (R04967, EC 1.3.1.10). Catalysed by enoyl-[acyl-carrier protein] reductase I: fabI.
Step 25: Tetradecanoyl-[acp] + Malonyl-[acyl-carrier protein] => 3-Oxohexadecanoyl-[acp]. Tetradecanoyl-[acp] + Malonyl-[acyl-carrier protein] <=> 3-Oxohexadecanoyl-[acp] + CO2 + Acyl-carrier protein (R04968, EC 2.3.1.179). Catalysed by 3-oxoacyl-[acyl-carrier-protein] synthase II: fabF.
Step 26: 3-Oxohexadecanoyl-[acp] <=> (3R)-3-Hydroxypalmitoyl-[acyl-carrier protein]. (3R)-3-Hydroxypalmitoyl-[acyl-carrier protein] + NADP+ <=> 3-Oxohexadecanoyl-[acp] + NADPH + H+ (R04543, EC 1.1.1.100). Catalysed by 3-oxoacyl-[acyl-carrier protein] reductase: fabG.
Step 27: (3R)-3-Hydroxypalmitoyl-[acyl-carrier protein] <=> trans-Hexadec-2-enoyl-[acp]. Reaction R04544.
Step 28: trans-Hexadec-2-enoyl-[acp] <=> Hexadecanoyl-[acp]. Hexadecanoyl-[acp] + NAD+ <=> trans-Hexadec-2-enoyl-[acp] + NADH + H+ (R04969, EC 1.3.1.9). Catalysed by enoyl-[acyl-carrier protein] reductase I: fabI. Alternatively: Hexadecanoyl-[acp] + NADP+ <=> trans-Hexadec-2-enoyl-[acp] + NADPH + H+ (R04970, EC 1.3.1.10). Catalysed by enoyl-[acyl-carrier protein] reductase I: fabI.

## Further reactions
  Acetyl-CoA <=> Malonyl-CoA. ATP + Acetyl-CoA + HCO3- <=> ADP + Orthophosphate + Malonyl-CoA (R00742, EC 6.4.1.2). Catalysed by acetyl-CoA carboxylase carboxyl transferase subunit beta: accD (ACN6MR_10940).
  Acyl-[acyl-carrier protein] + Malonyl-[acyl-carrier protein] => 3-Oxoacyl-[acyl-carrier protein]. Acyl-[acyl-carrier protein] + Malonyl-[acyl-carrier protein] <=> 3-Oxoacyl-[acyl-carrier protein] + CO2 + Acyl-carrier protein (R02768, EC 2.3.1.179). Catalysed by 3-oxoacyl-[acyl-carrier-protein] synthase II: fabF.
  3-Oxoacyl-[acyl-carrier protein] <=> (3R)-3-Hydroxyacyl-[acyl-carrier protein]. (3R)-3-Hydroxyacyl-[acyl-carrier protein] + NADP+ <=> 3-Oxoacyl-[acyl-carrier protein] + NADPH + H+ (R02767, EC 1.1.1.100). Catalysed by 3-oxoacyl-[acyl-carrier protein] reductase: fabG.
  trans-2,3-Dehydroacyl-[acyl-carrier protein] <=> Acyl-[acyl-carrier protein]. Acyl-[acyl-carrier protein] + NAD+ <=> trans-2,3-Dehydroacyl-[acyl-carrier protein] + NADH + H+ (R01403, EC 1.3.1.9). Catalysed by enoyl-[acyl-carrier protein] reductase I: fabI.
  trans-2,3-Dehydroacyl-[acyl-carrier protein] <=> Acyl-[acyl-carrier protein]. Acyl-[acyl-carrier protein] + NADP+ <=> trans-2,3-Dehydroacyl-[acyl-carrier protein] + NADPH + H+ (R01404, EC 1.3.1.10). Catalysed by enoyl-[acyl-carrier protein] reductase I: fabI.
  Hexadecanoyl-[acp] + Malonyl-[acyl-carrier protein] => 3-Oxostearoyl-[acp]. Hexadecanoyl-[acp] + Malonyl-[acyl-carrier protein] <=> 3-Oxostearoyl-[acp] + Acyl-carrier protein + CO2 (R07762, EC 2.3.1.179). Catalysed by 3-oxoacyl-[acyl-carrier-protein] synthase II: fabF.
  3-Oxostearoyl-[acp] <=> (3R)-3-Hydroxyoctadecanoyl-[acyl-carrier protein]. 3-Oxostearoyl-[acp] + NADPH + H+ <=> (3R)-3-Hydroxyoctadecanoyl-[acyl-carrier protein] + NADP+ (R07763, EC 1.1.1.100). Catalysed by 3-oxoacyl-[acyl-carrier protein] reductase: fabG.
  (2E)-Octadecenoyl-[acp] <=> Octadecanoyl-[acyl-carrier protein]. (2E)-Octadecenoyl-[acp] + NADH + H+ <=> Octadecanoyl-[acyl-carrier protein] + NAD+ (R07765, EC 1.3.1.9). Catalysed by enoyl-[acyl-carrier protein] reductase I: fabI.

Name of this pathway: Fatty acid biosynthesis - Oceanobacillus kimchii
KEGG pathway okm00061
Class: Metabolism > Lipid metabolism

## Modules complete in this genome
  Fatty acid biosynthesis, elongation (M00083)
